Pathway: Citrate cycle (TCA cycle) - Kaistella daneshvariae
KEGG pathway kda00020
Organism: Kaistella daneshvariae (Prokaryotes > Bacteria > Bacteroidota > Kaistella)
Projected from a reference pathway through KEGG orthologs, so not all of it need apply to this organism.
Only part of this genome's gene assignments is listed here.
Class: Metabolism > Carbohydrate metabolism

Citrate cycle, second carbon oxidation, 2-oxoglutarate => oxaloacetate (module M00011, complete in this genome)
(1) 2-Oxoglutarate + Enzyme N6-(lipoyl)lysine => [Dihydrolipoyllysine-residue succinyltransferase] S-succinyldihydrolipoyllysine. 2-Oxoglutarate + Thiamin diphosphate <=> 3-Carboxy-1-hydroxypropyl-ThPP + CO2 (R00621, EC 1.2.4.2). Catalysed by 2-oxoglutarate dehydrogenase E1 component: EIB71_00590. Then: 3-Carboxy-1-hydroxypropyl-ThPP + Enzyme N6-(lipoyl)lysine <=> [Dihydrolipoyllysine-residue succinyltransferase] S-succinyldihydrolipoyllysine + Thiamin diphosphate (R03316, EC 1.2.4.2). Catalysed by 2-oxoglutarate dehydrogenase E1 component: EIB71_00590. Alternatively: 2-Oxoglutarate + Enzyme N6-(lipoyl)lysine <=> [Dihydrolipoyllysine-residue succinyltransferase] S-succinyldihydrolipoyllysine + CO2 (R01700, EC 1.2.4.2). Catalysed by 2-oxoglutarate dehydrogenase E1 component: EIB71_00590.
(2) [Dihydrolipoyllysine-residue succinyltransferase] S-succinyldihydrolipoyllysine <=> Succinyl-CoA + Enzyme N6-(dihydrolipoyl)lysine. Succinyl-CoA + Enzyme N6-(dihydrolipoyl)lysine <=> CoA + [Dihydrolipoyllysine-residue succinyltransferase] S-succinyldihydrolipoyllysine (R02570, EC 2.3.1.61). Catalysed by 2-oxoglutarate dehydrogenase E2 component (dihydrolipoamide succinyltransferase): odhB (EIB71_00585), EIB71_09600.
(3) Enzyme N6-(dihydrolipoyl)lysine <=> Enzyme N6-(lipoyl)lysine. Enzyme N6-(dihydrolipoyl)lysine + NAD+ <=> Enzyme N6-(lipoyl)lysine + NADH + H+ (R07618, EC 1.8.1.4). Catalysed by dihydrolipoyl dehydrogenase: lpdA (EIB71_09000), lpdA (EIB71_10835).
(4) Succinyl-CoA <=> Succinate. ATP + Succinate + CoA <=> ADP + Orthophosphate + Succinyl-CoA (R00405, EC 6.2.1.5). Catalysed by succinyl-CoA synthetase alpha subunit: sucD (EIB71_02205); succinyl-CoA synthetase beta subunit: EIB71_06035.
(5) Succinate <=> Fumarate. Quinone + Succinate <=> Hydroquinone + Fumarate (R02164, EC 1.3.5.1). Catalysed by succinate dehydrogenase flavoprotein subunit: EIB71_06485; succinate dehydrogenase iron-sulfur subunit: EIB71_06490.
(6) Fumarate <=> (S)-Malate. (S)-Malate <=> Fumarate + H2O (R01082, EC 4.2.1.2). Catalysed by fumarate hydratase, class II: fumC (EIB71_05095).
(7) (S)-Malate => Oxaloacetate. (S)-Malate + NAD+ <=> Oxaloacetate + NADH + H+ (R00342, EC 1.1.1.37). Catalysed by malate dehydrogenase: EIB71_07300. Alternatively: (S)-Malate + Quinone <=> Oxaloacetate + Hydroquinone (R00361, EC 1.1.5.4). Catalysed by malate dehydrogenase (quinone): mqo (EIB71_08650).

Citrate cycle, first carbon oxidation, oxaloacetate => 2-oxoglutarate (module M00010, complete in this genome)
(1) Oxaloacetate + Acetyl-CoA <=> Citrate. Citrate + CoA <=> Acetyl-CoA + H2O + Oxaloacetate (R00351, EC 2.3.3.1). Catalysed by citrate synthase: EIB71_06405.
(2) Citrate <=> Isocitrate. Citrate <=> cis-Aconitate + H2O (R01325, EC 4.2.1.3). Catalysed by aconitate hydratase: EIB71_05530, acnA (EIB71_10800). Then: Isocitrate <=> cis-Aconitate + H2O (R01900, EC 4.2.1.3). Catalysed by aconitate hydratase: EIB71_05530, acnA. Alternatively: Citrate <=> Isocitrate (R01324, EC 4.2.1.3). Catalysed by aconitate hydratase: EIB71_05530, acnA.
(3) Isocitrate => 2-Oxoglutarate. Isocitrate + NADP+ <=> Oxalosuccinate + NADPH + H+ (R01899, EC 1.1.1.42). Catalysed by isocitrate dehydrogenase: EIB71_11060. Then: Oxalosuccinate <=> 2-Oxoglutarate + CO2 (R00268, EC 1.1.1.42). Catalysed by isocitrate dehydrogenase: EIB71_11060. Alternatively: Isocitrate + NADP+ <=> 2-Oxoglutarate + CO2 + NADPH + H+ (R00267, EC 1.1.1.42). Catalysed by isocitrate dehydrogenase: EIB71_11060.

Pyruvate oxidation, pyruvate => acetyl-CoA (module M00307, complete in this genome)
(1) Pyruvate + Thiamin diphosphate => 2-(alpha-Hydroxyethyl)thiamine diphosphate. Pyruvate + Thiamin diphosphate <=> 2-(alpha-Hydroxyethyl)thiamine diphosphate + CO2 (R00014, EC 1.2.4.1). Catalysed by pyruvate dehydrogenase E1 component subunit alpha: pdhA (EIB71_10000); pyruvate dehydrogenase E1 component subunit beta: EIB71_08205.
(2) 2-(alpha-Hydroxyethyl)thiamine diphosphate + Enzyme N6-(lipoyl)lysine <=> [Dihydrolipoyllysine-residue acetyltransferase] S-acetyldihydrolipoyllysine + Thiamin diphosphate (R03270, EC 1.2.4.1). Catalysed by pyruvate dehydrogenase E1 component subunit alpha: pdhA; pyruvate dehydrogenase E1 component subunit beta: EIB71_08205.
(3) [Dihydrolipoyllysine-residue acetyltransferase] S-acetyldihydrolipoyllysine <=> Acetyl-CoA + Enzyme N6-(dihydrolipoyl)lysine. Acetyl-CoA + Enzyme N6-(dihydrolipoyl)lysine <=> CoA + [Dihydrolipoyllysine-residue acetyltransferase] S-acetyldihydrolipoyllysine (R02569, EC 2.3.1.12). Catalysed by pyruvate dehydrogenase E2 component (dihydrolipoyllysine-residue acetyltransferase): EIB71_10005.
- Alternative to steps 1-3: Pyruvate => Acetyl-CoA. Pyruvate + CoA + NAD+ <=> Acetyl-CoA + CO2 + NADH + H+ (R00209, EC 1.2.1.104). Catalysed by pyruvate dehydrogenase E1 component subunit alpha: pdhA; pyruvate dehydrogenase E1 component subunit beta: EIB71_08205; dihydrolipoyl dehydrogenase: lpdA; pyruvate dehydrogenase E2 component (dihydrolipoyllysine-residue acetyltransferase): EIB71_10005.
(4) Enzyme N6-(dihydrolipoyl)lysine <=> Enzyme N6-(lipoyl)lysine. Reaction R07618 (lpdA), as in step 3 of module M00011.

Further reactions
- Oxaloacetate => Phosphoenolpyruvate. ATP + Oxaloacetate <=> ADP + Phosphoenolpyruvate + CO2 (R00341, EC 4.1.1.49). Catalysed by phosphoenolpyruvate carboxykinase (ATP): pckA (EIB71_03385).

Modules complete in this genome
- Citrate cycle, first carbon oxidation, oxaloacetate => 2-oxoglutarate (M00010)
- Citrate cycle, second carbon oxidation, 2-oxoglutarate => oxaloacetate (M00011)
- Gluconeogenesis, oxaloacetate => fructose-6P (M00003)
- Pyruvate oxidation, pyruvate => acetyl-CoA (M00307)
